A KEGG organism pathway
Organism: Thalassobellus suaedae (Prokaryotes > Bacteria > Bacteroidota > Thalassobellus)
Projected from a reference pathway through KEGG orthologs, so not all of it need apply to this organism.
Only part of this genome's gene assignments is listed here.

Reactions
- L-Tyrosine <=> 3-(4-Hydroxyphenyl)pyruvate. L-Tyrosine + 2-Oxoglutarate <=> 3-(4-Hydroxyphenyl)pyruvate + L-Glutamate (R00734, EC 2.6.1.1, 2.6.1.9). Catalysed by aspartate aminotransferase: RHP49_03235, RHP49_10645; histidinol-phosphate aminotransferase: hisC (RHP49_00615), hisC (RHP49_15415).
- Prephenate => 3-(4-Hydroxyphenyl)pyruvate. Prephenate + NAD+ <=> 3-(4-Hydroxyphenyl)pyruvate + CO2 + NADH + H+ (R01728, EC 1.3.1.12). Catalysed by prephenate dehydrogenase: RHP49_04780.

The pathway described above: Novobiocin biosynthesis - Thalassobellus suaedae
KEGG pathway tsx00401
Class: Metabolism > Biosynthesis of other secondary metabolites
